Organism: Bartonella schoenbuchensis m07a. Proteins placed by automatic annotation (unreviewed entries).

Other members. Genes: metK (m07a_01300, N6VNP0)

Pathway: S-adenosyl-L-methionine biosynthesis (amino-acid biosynthesis) in Bartonella schoenbuchensis m07a.
